Secondary metabolism > terpenoids > methylerythritol phosphate (MEP) pathway > 4-diphosphocytidyl-2-C-methyl-D-erythritol kinase
Avicennia marina, MapMan bin assignment (PLAZA 5.0)

Identifier: 9.1.2.5
Parent bin: Secondary metabolism > terpenoids > methylerythritol phosphate (MEP) pathway

Genes assigned to this bin (2):
- MSTRG.12426
- MSTRG.21323
